A KEGG organism pathway
Organism: Bradyrhizobium symbiodeficiens (Prokaryotes > Bacteria > Alphaproteobacteria > Bradyrhizobium)
Genes are placed on KEGG's reference pathway by orthology. The organism may not use every step.

Reactions:
Succinate + Quinone => Fumarate + Hydroquinone. Quinone + Succinate <=> Hydroquinone + Fumarate (R02164, EC 1.3.5.1). Catalysed by succinate dehydrogenase flavoprotein subunit: sdhA (CIT39_31885); succinate dehydrogenase iron-sulfur subunit: CIT39_31880; succinate dehydrogenase cytochrome b subunit: sdhC (CIT39_31895); succinate dehydrogenase membrane anchor subunit: sdhD (CIT39_31890).
Ubiquinone + NADH + H+ => Ubiquinol + NAD+. Ubiquinone + NADH + H+ + 4 H+ <=> Ubiquinol + NAD+ + 4 H+ (R11945, EC 7.1.1.2). Catalysed by NADH-quinone oxidoreductase subunit A: CIT39_16285; NADH-quinone oxidoreductase subunit B: CIT39_16280; NADH-quinone oxidoreductase subunit C: CIT39_16275; NADH-quinone oxidoreductase subunit D: CIT39_16270; NADH-quinone oxidoreductase subunit E: nuoE (CIT39_16260); NADH-quinone oxidoreductase subunit F: nuoF (CIT39_16250); NADH-quinone oxidoreductase subunit G: nuoG (CIT39_16245); NADH-quinone oxidoreductase subunit H: nuoH (CIT39_16240); NADH-quinone oxidoreductase subunit I: nuoI (CIT39_16235); NADH-quinone oxidoreductase subunit J: CIT39_16230; NADH-quinone oxidoreductase subunit K: nuoK (CIT39_16225); NADH-quinone oxidoreductase subunit L: nuoL (CIT39_16220); NADH-quinone oxidoreductase subunit M: CIT39_16215; NADH-quinone oxidoreductase subunit N: nuoN (CIT39_16210).

Other genes on the map:
CIT39_29300: NAD(P)/FAD-dependent oxidoreductase [K03885; EC 1.6.5.9]
CIT39_03970: NAD(P)/FAD-dependent oxidoreductase [K03885; EC 1.6.5.9]
CIT39_23550: FAD-dependent oxidoreductase [K03885; EC 1.6.5.9]
petA (CIT39_05675): ubiquinol-cytochrome c reductase iron-sulfur subunit [K00411; EC 7.1.1.8]
fbcH (CIT39_05680): cytochrome b/c1 [K00410]
CIT39_00715: heme o synthase [K02257; EC 2.5.1.141]
cyoD (CIT39_07235): cytochrome o ubiquinol oxidase subunit IV [K02300]
cyoD (CIT39_00085): cytochrome o ubiquinol oxidase subunit IV [K02300]
CIT39_00730: cytochrome c oxidase subunit 3 [K02276; EC 7.1.1.9]
CIT39_14210: b(o/a)3-type cytochrome-c oxidase subunit 1 [K02274; EC 7.1.1.9]
ctaD (CIT39_00710): cytochrome c oxidase subunit I [K02274; EC 7.1.1.9]
CIT39_14215: cytochrome C oxidase subunit II [K02275; EC 7.1.1.9]
coxB (CIT39_00705): cytochrome c oxidase subunit II [K02275; EC 7.1.1.9]
CIT39_00725: cytochrome c oxidase assembly protein [K02258]
CIT39_16525: COX15/CtaA family protein [K02259; EC 1.17.99.9]
ccoN (CIT39_07465): cytochrome-c oxidase, cbb3-type subunit I [K00404; EC 7.1.1.9]
ccoO (CIT39_07470): cytochrome-c oxidase, cbb3-type subunit II [K00405]
CIT39_07475: CcoQ/FixQ family Cbb3-type cytochrome c oxidase assembly chaperone [K00407]
ccoP (CIT39_07480): cytochrome-c oxidase, cbb3-type subunit III [K00406]
CIT39_07230: cytochrome (ubi)quinol oxidase subunit III [K02299]
cyoC (CIT39_00090): cytochrome o ubiquinol oxidase subunit III [K02299]
cyoB (CIT39_07225): cytochrome o ubiquinol oxidase subunit I [K02298; EC 7.1.1.3]
cyoB (CIT39_00095): cytochrome o ubiquinol oxidase subunit I [K02298; EC 7.1.1.3]
CIT39_07220: cytochrome ubiquinol oxidase subunit II [K02297; EC 7.1.1.3]
cyoA (CIT39_00100): ubiquinol oxidase subunit II [K02297; EC 7.1.1.3]
CIT39_29420: cytochrome ubiquinol oxidase subunit I [K00425; EC 7.1.1.7]
cydB (CIT39_29425): cytochrome d ubiquinol oxidase subunit II [K00426; EC 7.1.1.7]
CIT39_26965: cytochrome c family protein [K08738]
cycA (CIT39_02105): cytochrome c-550 CycA [K08738]
CIT39_24025: c-type cytochrome [K08738]
CIT39_02375: c-type cytochrome [K08738]
atpA (CIT39_32265): F0F1 ATP synthase subunit alpha [K02111; EC 7.1.2.2, 7.2.2.1]
atpD (CIT39_32275): F0F1 ATP synthase subunit beta [K02112; EC 7.1.2.2, 7.2.2.1]
CIT39_32270: F0F1 ATP synthase subunit gamma [K02115]
CIT39_32260: F0F1 ATP synthase subunit delta [K02113]
CIT39_32280: F0F1 ATP synthase subunit epsilon [K02114]
CIT39_00795: F0F1 ATP synthase subunit A [K02108]
CIT39_00780: ATP F0F1 synthase subunit B [K02109]
CIT39_00785: F0F1 ATP synthase subunit B [K02109]
CIT39_00790: F0F1 ATP synthase subunit C [K02110]
ppa (CIT39_31725): inorganic diphosphatase [K01507; EC 3.6.1.1]
CIT39_12485: RNA degradosome polyphosphate kinase [K00937; EC 2.7.4.1]
ppk2 (CIT39_18805): polyphosphate kinase 2 [K22468; EC 2.7.4.34]
ppk2 (CIT39_10180): polyphosphate kinase 2 [K22468; EC 2.7.4.34]

The pathway described above: Oxidative phosphorylation - Bradyrhizobium symbiodeficiens
KEGG pathway bsym00190
Class: Metabolism > Energy metabolism

Modules complete in this genome:
Cytochrome c oxidase, cbb3-type (M00156)
NADH:quinone oxidoreductase, prokaryotes (M00144)
Succinate dehydrogenase, prokaryotes (M00149)
Cytochrome bc1 complex respiratory unit (M00151)
Cytochrome c oxidase, prokaryotes (M00155)
Cytochrome o ubiquinol oxidase (M00417)
F-type ATPase, prokaryotes and chloroplasts (M00157)
